A KEGG organism pathway
Organism: Neisseria chenwenguii (Prokaryotes > Bacteria > Betaproteobacteria > Neisseria)
The steps and any description are KEGG's general ones. This genome's genes are matched to them by orthology.

[Interactions and regulation (reference wiring, genes placed by orthology)]
* BG910_09830 [prtC] inhibits LL-37.
* BG910_10885 [acrA] binds BG910_10890 [acrB].
* The complex of BG910_10885 [acrA] + BG910_10890 [acrB] binds BG910_05510 [tolC].
* BG910_05275 [lpxA] activates KDO2-lipid A.

[Genes]
* BG910_09830: hypothetical protein [K01406; EC 3.4.24.40]
* amiC (BG910_08460): N-acetylmuramoyl-L-alanine amidase [K01448; EC 3.5.1.28]
* BG910_08535: protease Do [K04771; EC 3.4.21.107]
* BG910_09810: disulfide bond formation protein DsbA [K03673; EC 1.8.4.15]
* BG910_07270: disulfide bond formation protein DsbA [K03673; EC 1.8.4.15]
* BG910_10885: efflux transporter periplasmic adaptor subunit [K03585]
* BG910_10890: multidrug efflux RND transporter permease subunit [K18138]
* BG910_05510: type I secretion protein TolC [K12340]
* BG910_05275: acyl-[acyl-carrier-protein]--UDP-N-acetylglucosamine O-acyltransferase [K00677; EC 2.3.1.129]

Name of this pathway: Cationic antimicrobial peptide (CAMP) resistance - Neisseria chenwenguii
KEGG pathway nei01503
Class: Human Diseases > Drug resistance: antimicrobial
